Glycosphingolipid biosynthesis - lacto and neolacto series - Manihot esculenta (cassava)
KEGG pathway mesc00601
Organism: Manihot esculenta (cassava) (Eukaryotes > Plants > Eudicots > Spurge family)
Projected from a reference pathway through KEGG orthologs, so not all of it need apply to this organism.
Class: Metabolism > Glycan biosynthesis and metabolism

## Reactions
Paragloboside => IV4Gala-nLc4-Cer. UDP-D-galactose + Paragloboside <=> UDP + IV4Gala-nLc4-Cer (R11375, EC 2.4.1.228). Catalysed by lactosylceramide 4-alpha-galactosyltransferase: 110620259, 110604274, 110622526.
